S-adenosyl-L-methionine biosynthesis in Pseudanabaena biceps PCC 7429

Class: Amino-acid biosynthesis. Proteins placed by automatic annotation (unreviewed entries).

Sub-pathway: S-adenosyl-L-methionine from L-methionine
Step 1 of 1: methionine adenosyltransferase (EC 2.5.1.6). Genes: metK (Pse7429DRAFT_2854, L8N0H2)
  L-methionine + ATP + H2O = S-adenosyl-L-methionine + phosphate + diphosphate [RHEA:21080]
